Ubiquinone biosynthesis in Salinirubellus salinus ZS-35-S2

Genome GCF_025231485.1 (Euryarchaeota); 4 of 9 orthologous groups present.

- UbiA, 4-hydroxybenzoate polyprenyltransferase (COG0382; EC 2.5.1.39): N0B31_RS09235 (WP_260643974.1, 294 aa), N0B31_RS19910 (WP_260593390.1, 301 aa)
- UbiH, 2-polyprenyl-6-methoxyphenol hydroxylase (COG0654; EC 1.14.13.240): N0B31_RS01475 (WP_260594013.1, 344 aa), N0B31_RS15515 (WP_260592535.1, 450 aa)
- AarF, Probable protein kinase of UbiI (COG0661): N0B31_RS06420 (WP_260595027.1, 553 aa)
- UbiG, 2-polyprenyl-6-hydroxyphenol methylase (COG2227; EC 2.1.1.222): N0B31_RS17430 (WP_260592891.1, 208 aa)
Not found in this genome: UbiC (COG3161), UbiD (COG0043), UbiX (COG0163), COQ7 (COG2941), COQ4 (COG5031)
